L-kynurenine degradation in Geodermatophilus normandii

Class: Amino-acid degradation. Proteins placed by automatic annotation (unreviewed entries).

Sub-pathway: L-alanine and anthranilate from L-kynurenine
Step 1 of 1: kynureninase (EC 3.7.1.3). Genes: kynU (JD79_04424, A0A317QRH0)
  L-kynurenine + H2O = anthranilate + L-alanine + H(+) [RHEA:16813]
  3-hydroxy-L-kynurenine + H2O = 3-hydroxyanthranilate + L-alanine + H(+) [RHEA:25143]
